One subsystem of EMBL GEMs filamentous cyanobacterium ESFC 1, a genome-scale metabolic model of filamentous cyanobacterium ESFC 1: 6 reactions and 4 genes.
The model file names no subsystems; reactions are grouped by the subsystem or pathway that their identifiers have in BiGG, VMH, KEGG or MetaCyc, so a group may be only a fragment of its pathway.

1. Oxygen Independent coproporphyrinogen-III oxidase
   2 S-Adenosyl-L-methionine + Coproporphyrinogen III + 2 Nicotinamide adenine dinucleotide phosphate - reduced + 2 Ferredoxin (oxidized form 4:2) => 2 CO2 + 2 5'-Deoxyadenosine + 2 H+ + 2 L-Methionine + 2 Nicotinamide adenine dinucleotide phosphate + Protoporphyrinogen IX + 2 Ferredoxin (reduced form 4:2)  (cytosol)
   Genes: WP_018396115.1

2. Hydroxymethylpyrimidine kinase (CTP)
   4-Amino-5-hydroxymethyl-2-methylpyrimidine + CTP => 4-Amino-2-methyl-5-phosphomethylpyrimidine + CDP + H+  (cytosol)
   Genes: WP_018397839.1

3. Hydroxymethylpyrimidine kinase (UTP)
   4-Amino-5-hydroxymethyl-2-methylpyrimidine + UTP => 4-Amino-2-methyl-5-phosphomethylpyrimidine + H+ + UDP  (cytosol)
   Genes: WP_018397839.1

4. Hydroxymethylpyrimidine kinase (GTP)
   4-Amino-5-hydroxymethyl-2-methylpyrimidine + GTP => 4-Amino-2-methyl-5-phosphomethylpyrimidine + GDP + H+  (cytosol)
   Genes: WP_018397839.1

5. 5,10-methylenetetrahydrofolate reductase (FADH2), EC 1.7.99.5
   Flavin adenine dinucleotide reduced + H+ + 5,10-Methylenetetrahydrofolate => 5-Methyltetrahydrofolate + Flavin adenine dinucleotide oxidized  (cytosol)
   Genes: WP_018396102.1

6. Phosphopantothenate-cysteine ligase, EC 6.3.2.5
   D-4'-Phosphopantothenate + CTP + L-Cysteine => N-((R)-4-Phosphopantothenoyl)-L-cysteine + CDP + H+ + Phosphate  (cytosol)
   Genes: WP_018396064.1

Subsystem: Vitamins and Cofactor Biosynthesis